IMP biosynthesis via de novo pathway in Neiella marina

Class: Purine metabolism. Proteins placed by automatic annotation (unreviewed entries).

Sub-pathway: IMP from 5-formamido-1-(5-phospho-D-ribosyl)imidazole-4-carboxamide
Step 1 of 1: IMP cyclohydrolase (EC 3.5.4.10); phosphoribosylaminoimidazolecarboxamide formyltransferase (EC 2.1.2.3). Genes: purH (GCM10011369_00750, A0A8J2U1P2)
  IMP + H2O = 5-formamido-1-(5-phospho-D-ribosyl)imidazole-4-carboxamide [RHEA:18445]
  (6R)-10-formyltetrahydrofolate + 5-amino-1-(5-phospho-beta-D-ribosyl)imidazole-4-carboxamide = 5-formamido-1-(5-phospho-D-ribosyl)imidazole-4-carboxamide + (6S)-5,6,7,8-tetrahydrofolate [RHEA:22192]

Sub-pathway: N(1)-(5-phospho-D-ribosyl)glycinamide from 5-phospho-alpha-D-ribose 1-diphosphate
Step 1 of 2: amidophosphoribosyltransferase (EC 2.4.2.14). Genes: purF (GCM10011369_17120, A0A8J2U4K3)
  5-phospho-beta-D-ribosylamine + L-glutamate + diphosphate = 5-phospho-alpha-D-ribose 1-diphosphate + L-glutamine + H2O [RHEA:14905]
Step 2 of 2: phosphoribosylamine--glycine ligase (EC 6.3.4.13). Genes: purD (GCM10011369_00760, A0A8J2XMD0)
  5-phospho-beta-D-ribosylamine + glycine + ATP = N(1)-(5-phospho-beta-D-ribosyl)glycinamide + ADP + phosphate + H(+) [RHEA:17453]

Sub-pathway: N(2)-formyl-N(1)-(5-phospho-D-ribosyl)glycinamide from N(1)-(5-phospho-D-ribosyl)glycinamide (10-formyl THF route)
Step 1 of 1: phosphoribosylglycinamide formyltransferase 1 (EC 2.1.2.2). Genes: purN (GCM10011369_25140, A0A8J2U6J2)
  N(1)-(5-phospho-beta-D-ribosyl)glycinamide + (6R)-10-formyltetrahydrofolate = N(2)-formyl-N(1)-(5-phospho-beta-D-ribosyl)glycinamide + (6S)-5,6,7,8-tetrahydrofolate + H(+) [RHEA:15053]

Sub-pathway: N(2)-formyl-N(1)-(5-phospho-D-ribosyl)glycinamide from N(1)-(5-phospho-D-ribosyl)glycinamide (formate route)
Step 1 of 1: phosphoribosylglycinamide formyltransferase 2 (EC 6.3.1.21). Genes: purT (GCM10011369_14650, A0A8J2U490)
  N(1)-(5-phospho-beta-D-ribosyl)glycinamide + formate + ATP = N(2)-formyl-N(1)-(5-phospho-beta-D-ribosyl)glycinamide + ADP + phosphate + H(+) [RHEA:24829]

Sub-pathway: 5-amino-1-(5-phospho-D-ribosyl)imidazole from N(2)-formyl-N(1)-(5-phospho-D-ribosyl)glycinamide
Step 1 of 2: phosphoribosylformylglycinamidine synthase (EC 6.3.5.3). Genes: purL (GCM10011369_03770, A0A8J2U242)
  N(2)-formyl-N(1)-(5-phospho-beta-D-ribosyl)glycinamide + L-glutamine + ATP + H2O = 2-formamido-N(1)-(5-O-phospho-beta-D-ribosyl)acetamidine + L-glutamate + ADP + phosphate + H(+) [RHEA:17129]
Step 2 of 2: phosphoribosylformylglycinamidine cyclo-ligase (EC 6.3.3.1). Genes: purM (GCM10011369_25150, A0A8J2U6D8)
  2-formamido-N(1)-(5-O-phospho-beta-D-ribosyl)acetamidine + ATP = 5-amino-1-(5-phospho-beta-D-ribosyl)imidazole + ADP + phosphate + H(+) [RHEA:23032]

Sub-pathway: 5-amino-1-(5-phospho-D-ribosyl)imidazole-4-carboxylate from 5-amino-1-(5-phospho-D-ribosyl)imidazole (N5-CAIR route)
Step 1 of 2: 5-(carboxyamino)imidazole ribonucleotide synthase (EC 6.3.4.18). Genes: purK (GCM10011369_34490, A0A8J2UAK5)
  5-amino-1-(5-phospho-beta-D-ribosyl)imidazole + hydrogencarbonate + ATP = 5-carboxyamino-1-(5-phospho-D-ribosyl)imidazole + ADP + phosphate + 2 H(+) [RHEA:19317]
Step 2 of 2: 5-(carboxyamino)imidazole ribonucleotide mutase (EC 5.4.99.18). Genes: purE (GCM10011369_34480, A0A8J2UA06)
  5-carboxyamino-1-(5-phospho-D-ribosyl)imidazole + H(+) = 5-amino-1-(5-phospho-D-ribosyl)imidazole-4-carboxylate [RHEA:13193]

Sub-pathway: 5-amino-1-(5-phospho-D-ribosyl)imidazole-4-carboxamide from 5-amino-1-(5-phospho-D-ribosyl)imidazole-4-carboxylate
Step 1 of 2: phosphoribosylaminoimidazolesuccinocarboxamide synthase (EC 6.3.2.6). Genes: purC (GCM10011369_07230, A0A8J2XMW2)
  5-amino-1-(5-phospho-D-ribosyl)imidazole-4-carboxylate + L-aspartate + ATP = (2S)-2-[5-amino-1-(5-phospho-beta-D-ribosyl)imidazole-4-carboxamido]succinate + ADP + phosphate + 2 H(+) [RHEA:22628]
Step 2 of 2: adenylosuccinate lyase (EC 4.3.2.2). Genes: GCM10011369_07820 (A0A8J2U2V1)
  (2S)-2-[5-amino-1-(5-phospho-beta-D-ribosyl)imidazole-4-carboxamido]succinate = 5-amino-1-(5-phospho-beta-D-ribosyl)imidazole-4-carboxamide + fumarate [RHEA:23920]
  N(6)-(1,2-dicarboxyethyl)-AMP = fumarate + AMP [RHEA:16853]

Sub-pathway: formate from 10-formyl-5,6,7,8-tetrahydrofolate
Step 1 of 1: formyltetrahydrofolate deformylase (EC 3.5.1.10). Genes: purU (GCM10011369_00810, A0A8J2U1L9)
  (6R)-10-formyltetrahydrofolate + H2O = (6S)-5,6,7,8-tetrahydrofolate + formate + H(+) [RHEA:19833]
